Nitrogen metabolism in Henningerozyma blattae
Subsystem of ecModel_batch_improved (Yeast-Species-GEMs, ec_Tetrapisispora_blattae_GEM), a genome-scale metabolic model of Henningerozyma blattae. It holds 4 reactions and 4 genes.

1. glutamate dehydrogenase (NADP) (r_0471), EC 1.4.1.4
   2-oxoglutarate + ammonium + H+ + NADPH => H2O + L-glutamate + NADP(+)  (cytoplasm)
   Genes: I2H5S0_TETBL

2. glutamate dehydrogenase (NAD) (No1) (r_0470No1)
   H2O + L-glutamate + NAD + 1.1574e-05 prot_I2GXR7 => 2-oxoglutarate + ammonium + H+ + NADH  (cytoplasm)
   Genes: I2GXR7_TETBL

3. glutamate synthase (NADH2) (r_0472), EC 1.4.1.14
   2-oxoglutarate + H+ + L-glutamine + NADH => 2 L-glutamate + NAD  (cytoplasm)
   Genes: I2GX46_TETBL

4. glutamine synthetase (No1) (r_0476No1)
   ammonium + ATP + L-glutamate + 3.9124e-05 prot_I2H8P2 => ADP + H+ + L-glutamine + phosphate  (cytoplasm)
   Genes: I2H8P2_TETBL

Genes: I2H5S0_TETBL, I2GX46_TETBL, I2GXR7_TETBL, I2H8P2_TETBL